Pathway: Novobiocin biosynthesis - Polaribacter cellanae
KEGG pathway pcea00401
Organism: Polaribacter cellanae (Prokaryotes > Bacteria > Bacteroidota > Polaribacter)
Projected from a reference pathway through KEGG orthologs, so not all of it need apply to this organism.
Only part of this genome's gene assignments is listed here.
Class: Metabolism > Biosynthesis of other secondary metabolites

Reactions:
L-Tyrosine <=> 3-(4-Hydroxyphenyl)pyruvate. L-Tyrosine + 2-Oxoglutarate <=> 3-(4-Hydroxyphenyl)pyruvate + L-Glutamate (R00734, EC 2.6.1.1, 2.6.1.9). Catalysed by aspartate aminotransferase: J3359_01045, J3359_15255; histidinol-phosphate aminotransferase: hisC (J3359_02135).
Prephenate => 3-(4-Hydroxyphenyl)pyruvate. Prephenate + NAD+ <=> 3-(4-Hydroxyphenyl)pyruvate + CO2 + NADH + H+ (R01728, EC 1.3.1.12). Catalysed by prephenate dehydrogenase: J3359_13755.
